Pathway: Ribosome - Mycolicibacterium vanbaalenii
KEGG pathway mva03010
Organism: Mycolicibacterium vanbaalenii (Prokaryotes > Bacteria > Actinomycetota > Mycolicibacterium)
Genes are placed on KEGG's reference pathway by orthology. The organism may not use every step.
Class: Genetic Information Processing > Translation

Genes
Mvan_1236: large subunit ribosomal protein L1 [K02863]
Mvan_1252: large subunit ribosomal protein L10 [K02864]
Mvan_1235: large subunit ribosomal protein L11 [K02867]
Mvan_1332: large subunit ribosomal protein L14 [K02874]
Mvan_1341: large subunit ribosomal protein L15 [K02876]
Mvan_1312: large subunit ribosomal protein L16 [K02878]
Mvan_1437: large subunit ribosomal protein L17 [K02879]
Mvan_1338: large subunit ribosomal protein L18 [K02881]
Mvan_2192: large subunit ribosomal protein L19 [K02884]
Mvan_1308: LSU ribosomal protein L2P [K02886]
Mvan_3326: large subunit ribosomal protein L20 [K02887]
Mvan_3946: large subunit ribosomal protein L21 [K02888]
Mvan_1310: large subunit ribosomal protein L22 [K02890]
Mvan_1307: large subunit ribosomal protein L23 [K02892]
Mvan_1333: large subunit ribosomal protein L24 [K02895]
Mvan_4787: large subunit ribosomal protein L25 [K02897]
Mvan_3945: large subunit ribosomal protein L27 [K02899]
Mvan_2153: LSU ribosomal protein L28P [K02902]
Mvan_5489: LSU ribosomal protein L28P [K02902]
Mvan_1313: large subunit ribosomal protein L29 [K02904]
Mvan_1305: large subunit ribosomal protein L3 [K02906]
Mvan_1340: large subunit ribosomal protein L30 [K02907]
Mvan_4340: LSU ribosomal protein L31P [K02909]
Mvan_5333: LSU ribosomal protein L31P [K02909]
Mvan_4845: large subunit ribosomal protein L32 [K02911]
Mvan_6078: large subunit ribosomal protein L34 [K02914]
Mvan_3327: large subunit ribosomal protein L35 [K02916]
Mvan_1432: large subunit ribosomal protein L36 [K02919]
Mvan_1306: large subunit ribosomal protein L4 [K02926]
Mvan_1334: large subunit ribosomal protein L5 [K02931]
Mvan_1337: large subunit ribosomal protein L6 [K02933]
Mvan_0786: LSU ribosomal protein L12P homologue [K02935]
Mvan_6031: large subunit ribosomal protein L9 [K02939]
Mvan_3356: small subunit ribosomal protein S1 [K02945]
Mvan_1304: small subunit ribosomal protein S10 [K02946]
Mvan_1434: small subunit ribosomal protein S11 [K02948]
Mvan_1279: small subunit ribosomal protein S12 [K02950]
Mvan_1433: small subunit ribosomal protein S13 [K02952]
Mvan_2349: small subunit ribosomal protein S15 [K02956]
Mvan_2187: small subunit ribosomal protein S16 [K02959]
Mvan_1314: small subunit ribosomal protein S17 [K02961]
Mvan_1309: small subunit ribosomal protein S19 [K02965]
Mvan_2209: small subunit ribosomal protein S2 [K02967]
Mvan_1311: small subunit ribosomal protein S3 [K02982]
Mvan_1435: small subunit ribosomal protein S4 [K02986]
Mvan_1339: small subunit ribosomal protein S5 [K02988]
Mvan_6034: small subunit ribosomal protein S6 [K02990]
Mvan_1280: small subunit ribosomal protein S7 [K02992]
Mvan_1336: small subunit ribosomal protein S8 [K02994]
Mvan_1470: small subunit ribosomal protein S9 [K02996]
